Protoporphyrin-IX biosynthesis in Parazoarcus communis

Class: Porphyrin-containing compound metabolism. Proteins placed by automatic annotation (unreviewed entries).

Sub-pathway: 5-aminolevulinate from L-glutamyl-tRNA(Glu)
Step 1 of 2: glutamyl-tRNA reductase (EC 1.2.1.70). Genes: hemA (CEW83_19335, A0A2U8GUG5)
  (S)-4-amino-5-oxopentanoate + tRNA(Glu) + NADP(+) = L-glutamyl-tRNA(Glu) + NADPH + H(+) [RHEA:12344]
Step 2 of 2: glutamate-1-semialdehyde 2,1-aminomutase (EC 5.4.3.8). Genes: hemL (CEW83_13260, A0A2U8GQX2)
  (S)-4-amino-5-oxopentanoate = 5-aminolevulinate [RHEA:14265]

Sub-pathway: coproporphyrinogen-III from 5-aminolevulinate
Step 1 of 4: porphobilinogen synthase (EC 4.2.1.24). Genes: CEW83_20690 (A0A2U8GW93)
  2 5-aminolevulinate = porphobilinogen + 2 H2O + H(+) [RHEA:24064]
Step 2 of 4: hydroxymethylbilane synthase (EC 2.5.1.61). Genes: hemC (CEW83_19435, A0A2U8GTU8)
  4 porphobilinogen + H2O = hydroxymethylbilane + 4 NH4(+) [RHEA:13185]
Step 3 of 4: uroporphyrinogen-III synthase (EC 4.2.1.75). Genes: CEW83_19440 (A0A2U8GWM7)
  hydroxymethylbilane = uroporphyrinogen III + H2O [RHEA:18965]
Step 4 of 4: uroporphyrinogen decarboxylase (EC 4.1.1.37). Genes: hemE (CEW83_14005, A0A2U8GT41)
  uroporphyrinogen III + 4 H(+) = coproporphyrinogen III + 4 CO2 [RHEA:19865]

Sub-pathway: protoporphyrinogen-IX from coproporphyrinogen-III (AdoMet route)
Step 1 of 1: coproporphyrinogen dehydrogenase (EC 1.3.98.3). Genes: hemN (CEW83_02195, A0A2U8GL58)
  coproporphyrinogen III + 2 S-adenosyl-L-methionine = protoporphyrinogen IX + 2 5'-deoxyadenosine + 2 L-methionine + 2 CO2 [RHEA:15425]

Sub-pathway: protoporphyrinogen-IX from coproporphyrinogen-III (O2 route)
Step 1 of 1: coproporphyrinogen oxidase (EC 1.3.3.3). Genes: hemF (CEW83_20345, A0A2U8GXW5)
  coproporphyrinogen III + O2 + 2 H(+) = protoporphyrinogen IX + 2 CO2 + 2 H2O [RHEA:18257]

Sub-pathway: protoporphyrin-IX from protoporphyrinogen-IX
Step 1 of 1. Genes: CEW83_13450 (A0A2U8GYE4)
  protoporphyrinogen IX + 3 A = protoporphyrin IX + 3 AH2 [RHEA:62000]
